Protein lipoylation via endogenous pathway in Dinoroseobacter shibae DFL 12 = DSM 16493

Class: Protein modification. Proteins placed by automatic annotation (unreviewed entries).

Sub-pathway: protein N(6)-(lipoyl)lysine from octanoyl-[acyl-carrier-protein]
Step 2 of 2: lipoyl synthase (EC 2.8.1.8). Genes: lipA (Dshi_1583, A8LKW1)
  [[Fe-S] cluster scaffold protein carrying a second [4Fe-4S](2+) cluster] + N(6)-octanoyl-L-lysyl-[protein] + 2 oxidized [2Fe-2S]-[ferredoxin] + 2 S-adenosyl-L-methionine + 4 H(+) = [[Fe-S] cluster scaffold protein] + N(6)-[(R)-dihydrolipoyl]-L-lysyl-[protein] + 4 Fe(3+) + 2 hydrogen sulfide + 2 5'-deoxyadenosine + 2 L-methionine + 2 reduced [2Fe-2S]-[ferredoxin] [RHEA:16585]
